Succinyl-CoA degradation in Ceratitis capitata

Class: Ketone metabolism. Proteins placed by automatic annotation (unreviewed entries).

Sub-pathway: acetoacetyl-CoA from succinyl-CoA
Step 1 of 1: 3-oxoacid CoA-transferase (EC 2.8.3.5). Genes: SCOT1 (W8BDP7), CCAP1982_LOCUS11384 (A0A811UX67)
  a 3-oxo acid + succinyl-CoA = a 3-oxoacyl-CoA + succinate [RHEA:24564]
